phaeogem Halopteris paniculata, a genome-scale metabolic model of Halopteris paniculata: subsystems with one or two reactions (part 2 of 11)

catechol degradation to beta-ketoadipate
- H2O + (4,5-dihydro-5-oxofuran-2-yl)-acetate -> H+ + 3-oxoadipate in the cytosol. 4-Carboxymethylbut-3-en-4-olide enol-lactonohydrolase, encoded by H_paniculata_contig7538_15519_1.

protocatechuate degradation II (ortho-cleavage pathway)
- H2O + (4,5-dihydro-5-oxofuran-2-yl)-acetate -> H+ + 3-oxoadipate in the cytosol. 4-Carboxymethylbut-3-en-4-olide enol-lactonohydrolase, encoded by H_paniculata_contig7538_15519_1.

cellulose and hemicellulose degradation (cellulolosome)
- a feruloyl-polysaccharide + H2O -> ferulate + a polysaccharide + H+ in the cytosol. 4-hydroxy-3-methoxycinnamoyl-sugar hydrolase, encoded by (H_paniculata_contig6083_13773_1) or (H_paniculata_contig19462_4923_1).
- a (1→4)-β-D-xylan + H2O -> a (1->4)-β-D-xylan oligosaccharide in the cytosol. 1,4-beta-xylan xylanohydrolase, encoded by (H_paniculata_contig59425_13577_1) or (H_paniculata_contig4255_10875_1).

tRNA splicing II
- a polycistronic tRNA precursor -> a 5'-half-tRNA molecule with a 2',3'-cyclic phosphate end + a 3'-half-tRNA molecule with a 5'-OH end + a tRNA intron with a 2',3'-cyclic phosphate and a 5'-hydroxyl terminus in the cytosol. splicing endonuclease, encoded by (H_paniculata_contig334_8953_1) or (H_paniculata_contig7468_15450_1) or (H_paniculata_contig4187_10749_1).

fructose 2,6-bisphosphate biosynthesis
- H2O + β-D-fructose 2,6-bisphosphate -> phosphate + β-D-fructofuranose 6-phosphate in the cytosol. 3.1.3.46-RXN, encoded by (H_paniculata_contig5990_13648_1) or (H_paniculata_contig177_4220_1) or (H_paniculata_contig2882_7854_1) or (H_paniculata_contig23398_6313_1) or (H_paniculata_contig364_9639_1) or (H_paniculata_contig35189_9363_1) or (H_paniculata_contig1672_3794_1).
- β-D-fructofuranose 6-phosphate + ATP -> H+ + β-D-fructose 2,6-bisphosphate + ADP in the cytosol. ATP:D-fructose-6-phosphate 2-phosphotransferase, encoded by (H_paniculata_contig177_4220_1) or (H_paniculata_contig2882_7854_1) or (H_paniculata_contig23398_6313_1) or (H_paniculata_contig5990_13648_1) or (H_paniculata_contig35189_9363_1).

D-myo-inositol (1,3,4)-trisphosphate biosynthesis
- D-myo-inositol (1,3,4,5)-tetrakisphosphate + H2O -> D-myo-inositol (1,4,5)-trisphosphate + phosphate in the cytosol. D-myo-Inositol 1,3,4,5-tetrakisphosphate 3-phosphohydrolase, encoded by (H_paniculata_contig3554_9443_1) or (H_paniculata_contig1642_3666_1 and H_paniculata_contig5549_13046_1) or (H_paniculata_contig205_5312_1).
- D-myo-inositol (1,3,4,5)-tetrakisphosphate + H2O -> D-myo-inositol (1,3,4)-trisphosphate + phosphate in the cytosol. inositol-1,3,4,5-tetrakisphosphate 5-phosphatase, encoded by (H_paniculata_contig2642_7214_1) or (H_paniculata_contig1121_770_1) or (H_paniculata_contig1311_1947_1) or (H_paniculata_contig2475_6714_1) or (H_paniculata_contig2475_6713_1).

2-deoxy-D-glucose 6-phosphate degradation
- H2O + 2-deoxy-D-glucose 6-phosphate -> 2-deoxy-D-glucose + phosphate in the cytosol. 2-deoxyglucose-6-phosphatase, encoded by H_paniculata_contig3432_9165_1.

D-myo-inositol-5-phosphate metabolism
- a 1-phosphatidyl-1D-myo-inositol 4,5-bisphosphate + H2O -> a 1,2-diacyl-sn-glycerol + D-myo-inositol (1,4,5)-trisphosphate + H+ in the cytosol. 1-phosphatidyl-1D-myo-inositol-4,5-bisphosphate inositoltrisphosphohydrolase, encoded by (H_paniculata_contig10718_456_1) or (H_paniculata_contig20801_5409_1 and H_paniculata_contig709_15052_1) or (H_paniculata_contig6586_14455_1) or (H_paniculata_contig16071_3518_1) or (H_paniculata_contig17016_3933_1 and H_paniculata_contig10718_456_1).
- 1-phosphatidyl-1D-myo-inositol 3,5-bisphosphate + H2O -> a 1-phosphatidyl-1D-myo-inositol 5-phosphate + phosphate in the cytosol. RXN-10958, encoded by (H_paniculata_contig1404_2468_1) or (H_paniculata_contig1107_692_1) or (H_paniculata_contig10536_350_1) or (H_paniculata_contig3516_9359_1 and H_paniculata_contig11289_823_1) or (H_paniculata_contig1793_4309_1) or (H_paniculata_contig11289_823_1) or (H_paniculata_contig9994_17570_1) or (H_paniculata_contig3516_9359_1) or (H_paniculata_contig313_8454_1) or (H_paniculata_contig7790_15816_1) or (H_paniculata_contig2642_7214_1) or (H_paniculata_contig5819_13424_1) or (H_paniculata_contig3516_9358_1) or (H_paniculata_contig5508_12980_1).

protein N-glycosylation processing phase (plants and animals)
- Glc3Man9(GlcNAc)2-[protein] + H2O -> Glc2Man9(GlcNAc)2-[protein] + β-D-glucopyranose in the cytosol. Glc3Man9NAc2 oligosaccharide glucosidase, encoded by (H_paniculata_contig5355_12777_1) or (H_paniculata_contig9648_17338_1) or (H_paniculata_contig1797_4327_1) or (H_paniculata_contig7213_15191_1).
- GlcMan9(GlcNAc)2-[protein] + H2O -> Man8(GlcNAc)2-[protein] (isomer 8A1,2,3B1,2) + D-glucosyl-α(1→3)- α-D-mannose in the cytosol. endo-alpha-D-mannosidase, encoded by (H_paniculata_contig6202_13939_1) or (H_paniculata_contig18585_4589_1).

protein N-glycosylation processing phase (yeast)
- Glc3Man9(GlcNAc)2-[protein] + H2O -> Glc2Man9(GlcNAc)2-[protein] + β-D-glucopyranose in the cytosol. Glc3Man9NAc2 oligosaccharide glucosidase, encoded by (H_paniculata_contig5355_12777_1) or (H_paniculata_contig9648_17338_1) or (H_paniculata_contig1797_4327_1) or (H_paniculata_contig7213_15191_1).

chitin degradation I (archaea)
- chitin + H2O -> 2 a chitodextrin in the cytosol. (1->4)-2-acetamido-2-deoxy-beta-D-glucan glycanohydrolase, encoded by (H_paniculata_contig1394_2411_1) or (H_paniculata_contig656_14419_1).
- H2O + N-Acetyl-D-glucosamine <-> D-glucosamine + acetate in the cytosol. N-acetylglucosamine deacetylase, encoded by H_paniculata_contig1824_4446_1.

chitin degradation III (Serratia)
- chitin + H2O -> 2 a chitodextrin in the cytosol. (1->4)-2-acetamido-2-deoxy-beta-D-glucan glycanohydrolase, encoded by (H_paniculata_contig1394_2411_1) or (H_paniculata_contig656_14419_1).
- N,N'-diacetylchitobiose + H2O -> 2 N-Acetyl-D-glucosamine in the cytosol. N,N'-diacetylchitobiose β-N-acetylglucosaminidase, encoded by (H_paniculata_contig13862_2369_1) or (H_paniculata_contig6010_13686_1).

(1,4)-beta-D-xylan degradation
- a (1→4)-β-D-xylan + H2O -> a (1->4)-β-D-xylan oligosaccharide in the cytosol. 1,4-beta-xylan xylanohydrolase, encoded by (H_paniculata_contig59425_13577_1) or (H_paniculata_contig4255_10875_1).
- a (1->4)-β-D-xylan oligosaccharide + H2O -> β-D-xylopyranose in the cytosol. 1,4-beta-D-xylan xylohydrolase, encoded by (H_paniculata_contig4223_10820_1 and H_paniculata_contig23206_6248_1) or (H_paniculata_contig13319_2074_1) or (H_paniculata_contig3361_8998_1 and H_paniculata_contig9714_17379_1 and H_paniculata_contig3194_8599_1) or (H_paniculata_contig7253_15226_1) or (H_paniculata_contig679_14703_1 and H_paniculata_contig52286_12596_1 and H_paniculata_contig5869_13477_1 and H_paniculata_contig56659_13201_1 and H_paniculata_contig42638_10900_1 and H_paniculata_contig52038_12561_1) or (H_paniculata_contig23206_6248_1) or (H_paniculata_contig3095_8371_1) or (H_paniculata_contig11514_980_1) or (H_paniculata_contig599_13647_1) or (H_paniculata_contig21420_5636_1 and H_paniculata_contig11284_820_1) or (H_paniculata_contig18988_4746_1 and H_paniculata_contig66864_14577_1) or (H_paniculata_contig5314_12721_1) or (H_paniculata_contig10393_263_1) or (H_paniculata_contig5674_13211_1) or (H_paniculata_contig9645_17334_1 and H_paniculata_contig5067_12338_1) or (H_paniculata_contig911_16943_1) or (H_paniculata_contig3904_10173_1 and H_paniculata_contig27127_7421_1 and H_paniculata_contig9541_17264_1) or (H_paniculata_contig4223_10820_1) or (H_paniculata_contig52986_12687_1) or (H_paniculata_contig8893_16775_1) or (H_paniculata_contig29850_8106_1) or (H_paniculata_contig8243_16262_1) or (H_paniculata_contig45770_11470_1) or (H_paniculata_contig1398_2429_1) or (H_paniculata_contig4524_11374_1 and H_paniculata_contig23359_6298_1 and H_paniculata_contig20952_5458_1) or (H_paniculata_contig56659_13201_1) or (H_paniculata_contig3793_9950_1 and H_paniculata_contig375_9866_1) or (H_paniculata_contig35960_9542_1 and H_paniculata_contig4695_11687_1) or (H_paniculata_contig1060_392_1 and H_paniculata_contig4986_12194_1) or (H_paniculata_contig23359_6298_1) or (H_paniculata_contig58161_13420_1) or (H_paniculata_contig9421_17179_1) or (H_paniculata_contig14535_2718_1) or (H_paniculata_contig4314_11012_1) or (H_paniculata_contig8048_16059_1) or (H_paniculata_contig9796_17438_1) or (H_paniculata_contig58880_13511_1) or (H_paniculata_contig4692_11682_1).

cellulose degradation II (fungi)
- cellulose + H2O -> 2 a cellodextrin in the cytosol. 1,4-(1,3,1,4)-beta-D-glucan 4-glucanohydrolase, encoded by (H_paniculata_contig1676_3811_1) or (H_paniculata_contig4255_10875_1).
- a cellodextrin + H2O -> β-D-cellobiose in the cytosol. 1,4-beta-D-glucan cellobiohydrolase, encoded by H_paniculata_contig33287_8915_1.

urate conversion to allantoin III
- (S)-5-hydroxyisourate + H2O -> (S)-2-oxo-4-hydroxy-4-carboxy-5-ureidoimidazoline + H+ in the cytosol. 5-Hydroxyisourate amidohydrolase, encoded by (H_paniculata_contig16030_3502_1) or (H_paniculata_contig4610_11522_1).
- H+ + (S)-2-oxo-4-hydroxy-4-carboxy-5-ureidoimidazoline -> (S)-(+)-allantoin + CO2 in the cytosol. rxn04456, encoded by (H_paniculata_contig16030_3502_1) or (H_paniculata_contig4610_11522_1).

urate conversion to allantoin II
- (S)-5-hydroxyisourate + H2O -> (S)-2-oxo-4-hydroxy-4-carboxy-5-ureidoimidazoline + H+ in the cytosol. 5-Hydroxyisourate amidohydrolase, encoded by (H_paniculata_contig16030_3502_1) or (H_paniculata_contig4610_11522_1).
- H+ + (S)-2-oxo-4-hydroxy-4-carboxy-5-ureidoimidazoline -> (S)-(+)-allantoin + CO2 in the cytosol. rxn04456, encoded by (H_paniculata_contig16030_3502_1) or (H_paniculata_contig4610_11522_1).

2-amino-3-carboxymuconate semialdehyde degradation to glutaryl-CoA
- H2O + (2Z,4E)-2-aminomuconate -> (3E)-2-oxohex-3-enedioate + ammonium in the cytosol. 2-aminomuconate aminohydrolase, encoded by H_paniculata_contig10839_537_1.
- 2-amino-3-carboxymuconate-6-semialdehyde + H+ -> (2Z,4E)-2-amino-6-oxohexa-2,4-dienoate + CO2 in the cytosol. 2-Amino-3-carboxymuconate semialdehyde carboxy-lyase, encoded by H_paniculata_contig8400_16413_1.

2-amino-3-carboxymuconate semialdehyde degradation to 2-hydroxypentadienoate
- H2O + (2Z,4E)-2-aminomuconate -> (3E)-2-oxohex-3-enedioate + ammonium in the cytosol. 2-aminomuconate aminohydrolase, encoded by H_paniculata_contig10839_537_1.
- 2-amino-3-carboxymuconate-6-semialdehyde + H+ -> (2Z,4E)-2-amino-6-oxohexa-2,4-dienoate + CO2 in the cytosol. 2-Amino-3-carboxymuconate semialdehyde carboxy-lyase, encoded by H_paniculata_contig8400_16413_1.

2-aminophenol degradation
- H2O + (2Z,4E)-2-aminomuconate -> (3E)-2-oxohex-3-enedioate + ammonium in the cytosol. 2-aminomuconate aminohydrolase, encoded by H_paniculata_contig10839_537_1.

arsenate detoxification II
- ATP [cytosol] + arsenous acid [cytosol] + H2O [cytosol] -> ADP [cytosol] + arsenous acid [extracellular] + phosphate [cytosol] + H+ [cytosol]. arsenite efflux via ATP hydrolysis, encoded by (H_paniculata_contig875_16672_1) or (H_paniculata_contig8098_16112_1) or (H_paniculata_contig620_13934_1).

roxarsone degradation I
- ATP [cytosol] + arsenous acid [cytosol] + H2O [cytosol] -> ADP [cytosol] + arsenous acid [extracellular] + phosphate [cytosol] + H+ [cytosol]. arsenite efflux via ATP hydrolysis, encoded by (H_paniculata_contig875_16672_1) or (H_paniculata_contig8098_16112_1) or (H_paniculata_contig620_13934_1).

arsenate detoxification III (mycothiol)
- ATP [cytosol] + arsenous acid [cytosol] + H2O [cytosol] -> ADP [cytosol] + arsenous acid [extracellular] + phosphate [cytosol] + H+ [cytosol]. arsenite efflux via ATP hydrolysis, encoded by (H_paniculata_contig875_16672_1) or (H_paniculata_contig8098_16112_1) or (H_paniculata_contig620_13934_1).

catechol degradation to 2-hydroxypentadienoate I
- (2Z,4E)-2-hydroxy-6-oxohexa-2,4-dienoate + H2O -> (2Z)-2-hydroxypenta-2,4-dienoate + formate + H+ in the cytosol. 2-hydroxy-6-oxohepta-2,4-dienoate hydrolase, encoded by H_paniculata_contig4251_10863_1.

4-hydroxybenzoate biosynthesis III (plants)
- 4-coumarate + coenzyme A + ATP -> (E)-4-coumaroyl-CoA + AMP + diphosphate in the cytosol. 4-Coumarate:CoA ligase (AMP-forming), encoded by H_paniculata_contig3037_8231_1.

4-coumarate degradation (aerobic)
- 4-coumarate + coenzyme A + ATP -> (E)-4-coumaroyl-CoA + AMP + diphosphate in the cytosol. 4-Coumarate:CoA ligase (AMP-forming), encoded by H_paniculata_contig3037_8231_1.

xanthohumol biosynthesis
- 4-coumarate + coenzyme A + ATP -> (E)-4-coumaroyl-CoA + AMP + diphosphate in the cytosol. 4-Coumarate:CoA ligase (AMP-forming), encoded by H_paniculata_contig3037_8231_1.
- 3 H+ + 3 malonyl-CoA + (E)-4-coumaroyl-CoA -> naringenin chalcone + 3 CO2 + 4 coenzyme A in the cytosol. rxn01178, encoded by (H_paniculata_contig8392_16398_1) or (H_paniculata_contig9383_17152_1) or (H_paniculata_contig9383_17152_1 and H_paniculata_contig8392_16398_1).

phaselate biosynthesis
- 4-coumarate + coenzyme A + ATP -> (E)-4-coumaroyl-CoA + AMP + diphosphate in the cytosol. 4-Coumarate:CoA ligase (AMP-forming), encoded by H_paniculata_contig3037_8231_1.

coumarins biosynthesis (engineered)
- 4-coumarate + coenzyme A + ATP -> (E)-4-coumaroyl-CoA + AMP + diphosphate in the cytosol. 4-Coumarate:CoA ligase (AMP-forming), encoded by H_paniculata_contig3037_8231_1.
- trans-caffeate + coenzyme A + ATP -> (E)-caffeoyl-CoA + AMP + diphosphate in the cytosol. 3,4-Dihydroxy-trans-cinnamate:CoA ligase (AMP-forming), encoded by H_paniculata_contig3037_8231_1.

phenylpropanoid biosynthesis
- 4-coumarate + coenzyme A + ATP -> (E)-4-coumaroyl-CoA + AMP + diphosphate in the cytosol. 4-Coumarate:CoA ligase (AMP-forming), encoded by H_paniculata_contig3037_8231_1.

4-coumarate degradation (anaerobic)
- 4-coumarate + coenzyme A + ATP -> (E)-4-coumaroyl-CoA + AMP + diphosphate in the cytosol. 4-Coumarate:CoA ligase (AMP-forming), encoded by H_paniculata_contig3037_8231_1.

curcuminoid biosynthesis
- 4-coumarate + coenzyme A + ATP -> (E)-4-coumaroyl-CoA + AMP + diphosphate in the cytosol. 4-Coumarate:CoA ligase (AMP-forming), encoded by H_paniculata_contig3037_8231_1.

avenanthramide biosynthesis
- 4-coumarate + coenzyme A + ATP -> (E)-4-coumaroyl-CoA + AMP + diphosphate in the cytosol. 4-Coumarate:CoA ligase (AMP-forming), encoded by H_paniculata_contig3037_8231_1.

umbelliferone biosynthesis
- 4-coumarate + coenzyme A + ATP -> (E)-4-coumaroyl-CoA + AMP + diphosphate in the cytosol. 4-Coumarate:CoA ligase (AMP-forming), encoded by H_paniculata_contig3037_8231_1.

6-gingerol analog biosynthesis (engineered)
- 4-coumarate + coenzyme A + ATP -> (E)-4-coumaroyl-CoA + AMP + diphosphate in the cytosol. 4-Coumarate:CoA ligase (AMP-forming), encoded by H_paniculata_contig3037_8231_1.

rosmarinic acid biosynthesis I
- 4-coumarate + coenzyme A + ATP -> (E)-4-coumaroyl-CoA + AMP + diphosphate in the cytosol. 4-Coumarate:CoA ligase (AMP-forming), encoded by H_paniculata_contig3037_8231_1.
- L-tyrosine + 2-oxoglutarate <-> 3-(4-hydroxyphenyl)pyruvate + L-glutamate in the cytosol. L-Tyrosine:2-oxoglutarate aminotransferase, encoded by (H_paniculata_contig521_12570_1) or (H_paniculata_contig1676_3810_1) or (H_paniculata_contig3349_8969_1) or (H_paniculata_contig2768_7581_1) or (H_paniculata_contig410_10567_1).

L-tyrosine degradation I
- L-tyrosine + 2-oxoglutarate <-> 3-(4-hydroxyphenyl)pyruvate + L-glutamate in the cytosol. L-Tyrosine:2-oxoglutarate aminotransferase, encoded by (H_paniculata_contig521_12570_1) or (H_paniculata_contig1676_3810_1) or (H_paniculata_contig3349_8969_1) or (H_paniculata_contig2768_7581_1) or (H_paniculata_contig410_10567_1).
- 3-(4-hydroxyphenyl)pyruvate + dioxygen -> CO2 + homogentisate in the cytosol. 4-Hydroxyphenylpyruvate:oxygen oxidoreductase, encoded by (H_paniculata_contig16988_3911_1) or (H_paniculata_contig1126_808_1) or (H_paniculata_contig20354_5271_1) or (H_paniculata_contig5033_12286_1).

vitamin E biosynthesis (tocopherols)
- 3-(4-hydroxyphenyl)pyruvate + dioxygen -> CO2 + homogentisate in the cytosol. 4-Hydroxyphenylpyruvate:oxygen oxidoreductase, encoded by (H_paniculata_contig16988_3911_1) or (H_paniculata_contig1126_808_1) or (H_paniculata_contig20354_5271_1) or (H_paniculata_contig5033_12286_1).
- phytyl diphosphate + homogentisate + H+ -> 2-methyl-6-phytyl-1,4-benzoquinol + CO2 + diphosphate in the cytosol. rxn07331, encoded by (H_paniculata_contig14774_2850_1) or (H_paniculata_contig9066_16900_1) or (H_paniculata_contig14774_2850_1 and H_paniculata_contig9066_16900_1).

plastoquinol-9 biosynthesis I
- 3-(4-hydroxyphenyl)pyruvate + dioxygen -> CO2 + homogentisate in the cytosol. 4-Hydroxyphenylpyruvate:oxygen oxidoreductase, encoded by (H_paniculata_contig16988_3911_1) or (H_paniculata_contig1126_808_1) or (H_paniculata_contig20354_5271_1) or (H_paniculata_contig5033_12286_1).
- all-trans-nonaprenyl diphosphate + homogentisate + H+ -> 2-methyl-6-all-trans-nonaprenyl-1,4-benzoquinol + CO2 + diphosphate in the cytosol. all-trans-nonaprenyl-diphosphate:homogentisate nonaprenyltransferase(decarboxylating), encoded by H_paniculata_contig15626_3268_1.

alginate degradation
- alginate -> 4-deoxy-α-L-erythro-hex-4-enopyranuronate-β-D-mannuronate in the cytosol. alginase, encoded by H_paniculata_contig1259_1625_1.

erythro-tetrahydrobiopterin biosynthesis I
- GTP + H2O -> H+ + formate + 7,8-dihydroneopterin 3'-triphosphate in the cytosol. GTP 7,8-8,9-dihydrolase, encoded by H_paniculata_contig12132_1353_1.
- 7,8-dihydroneopterin 3'-triphosphate -> (6R)-6-pyruvoyl-5,6,7,8-tetrahydropterin + triphosphate + H+ in the cytosol. 2-Amino-4-hydroxy-6-(erythro-1,2,3-trihydroxypropyl), encoded by H_paniculata_contig15545_3241_1.

threo-tetrahydrobiopterin biosynthesis
- GTP + H2O -> H+ + formate + 7,8-dihydroneopterin 3'-triphosphate in the cytosol. GTP 7,8-8,9-dihydrolase, encoded by H_paniculata_contig12132_1353_1.
- 7,8-dihydroneopterin 3'-triphosphate -> (6R)-6-pyruvoyl-5,6,7,8-tetrahydropterin + triphosphate + H+ in the cytosol. 2-Amino-4-hydroxy-6-(erythro-1,2,3-trihydroxypropyl), encoded by H_paniculata_contig15545_3241_1.

ent-kaurene biosynthesis I
- (-)-ent-copalyl diphosphate -> diphosphate + ent-kaurene in the cytosol. ent-Copalyl-diphosphate diphosphate-lyase, encoded by H_paniculata_contig3821_10016_1.

ethylene biosynthesis I (plants)
- ATP + L-methionine + H2O -> S-adenosyl-L-methionine + phosphate + diphosphate in the cytosol. ATP:L-methione S-adenosyltransferase, encoded by H_paniculata_contig14099_2501_1.
- S-adenosyl-L-methionine -> H+ + S-methyl-5'-thioadenosine + 1-aminocyclopropane-1-carboxylate in the cytosol. S-Adenosyl-L-methionine methylthioadenosine-lyase, encoded by H_paniculata_contig2535_6901_1.

L-methionine salvage cycle II (plants)
- S-adenosyl-L-methionine -> H+ + S-methyl-5'-thioadenosine + 1-aminocyclopropane-1-carboxylate in the cytosol. S-Adenosyl-L-methionine methylthioadenosine-lyase, encoded by H_paniculata_contig2535_6901_1.

cob(II)yrinate a,c-diamide biosynthesis I (early cobalt insertion)
- sirohydrochlorin + Co2+ -> cobalt-sirohydrochlorin + 2 H+ in the cytosol. sirohydrochlorin cobalt-lyase, encoded by H_paniculata_contig9084_16917_1.

2-amino-3-hydroxycyclopent-2-enone biosynthesis
- H+ + glycine + succinyl-CoA -> coenzyme A + 5-aminolevulinate + CO2 in the cytosol. Succinyl-CoA:glycine C-succinyl-transferase(decarboxylating), encoded by H_paniculata_contig5857_13460_1.

S-methyl-5'-thioadenosine degradation II
- S-methyl-5'-thioadenosine + phosphate -> adenine + S-methyl-5-thio-α-D-ribose 1-phosphate in the cytosol. 5'-Methylthioadenosine:orthophosphate, encoded by H_paniculata_contig647_14296_1.

S-methyl-5'-thioadenosine degradation I
- S-methyl-5'-thioadenosine + H2O -> 5-(methylsulfanyl)-D-ribose + adenine in the cytosol. Methylthioadenosine methylthioribohydrolase, encoded by H_paniculata_contig31876_8585_1.
- ATP + 5-(methylsulfanyl)-D-ribose -> H+ + ADP + S-methyl-5-thio-α-D-ribose 1-phosphate in the cytosol. ATP:S5-methyl-5-thio-D-ribose 1-phosphotransferase, encoded by (H_paniculata_contig4054_10485_1) or (H_paniculata_contig4054_10485_1 and H_paniculata_contig45640_11443_1) or (H_paniculata_contig45640_11443_1).

vancomycin resistance II
- L-serine <-> D-serine in the cytosol. L-2-Amino-3-hydroxypropionic acid racemase, encoded by (H_paniculata_contig24347_6594_1 and H_paniculata_contig33772_9026_1) or (H_paniculata_contig2270_6045_1) or (H_paniculata_contig5773_13357_1) or (H_paniculata_contig24347_6594_1 and H_paniculata_contig1647_3687_1 and H_paniculata_contig33772_9026_1 and H_paniculata_contig3089_8359_1).

PWY-8140
- L-serine <-> D-serine in the cytosol. L-2-Amino-3-hydroxypropionic acid racemase, encoded by (H_paniculata_contig24347_6594_1 and H_paniculata_contig33772_9026_1) or (H_paniculata_contig2270_6045_1) or (H_paniculata_contig5773_13357_1) or (H_paniculata_contig24347_6594_1 and H_paniculata_contig1647_3687_1 and H_paniculata_contig33772_9026_1 and H_paniculata_contig3089_8359_1).

S-methyl-5-thio-alpha-D-ribose 1-phosphate degradation II
- S-methyl-5-thio-α-D-ribose 1-phosphate <-> S-methyl-5-thio-D-ribulose 1-phosphate in the cytosol. 5-Methylthio-5-deoxy-D-ribose-1-phosphate ketol-isomerase, encoded by (H_paniculata_contig4054_10485_1) or (H_paniculata_contig13297_2061_1) or (H_paniculata_contig4054_10485_1 and H_paniculata_contig45640_11443_1) or (H_paniculata_contig45640_11443_1).

S-methyl-5-thio-alpha-D-ribose 1-phosphate degradation III
- S-methyl-5-thio-α-D-ribose 1-phosphate <-> S-methyl-5-thio-D-ribulose 1-phosphate in the cytosol. 5-Methylthio-5-deoxy-D-ribose-1-phosphate ketol-isomerase, encoded by (H_paniculata_contig4054_10485_1) or (H_paniculata_contig13297_2061_1) or (H_paniculata_contig4054_10485_1 and H_paniculata_contig45640_11443_1) or (H_paniculata_contig45640_11443_1).

hopanoid biosynthesis (bacteria)
- squalene -> hop-22(29)-ene in the cytosol. squalene mutase (cyclizing), encoded by H_paniculata_contig37114_9789_1.
- squalene + H2O -> hopan-22-ol in the cytosol. squalene mutase (cyclizing), encoded by H_paniculata_contig37114_9789_1.

diploterol and cycloartenol biosynthesis
- squalene -> hop-22(29)-ene in the cytosol. squalene mutase (cyclizing), encoded by H_paniculata_contig37114_9789_1.
- squalene + H2O -> hopan-22-ol in the cytosol. squalene mutase (cyclizing), encoded by H_paniculata_contig37114_9789_1.

patulin biosynthesis
- H+ + 6-methylsalicylate -> CO2 + 3-methylphenol in the cytosol. 6-Methylsalicylate carboxy-lyase, encoded by H_paniculata_contig8400_16413_1.

superpathway of glycolysis and the Entner-Doudoroff pathway
- D-glucopyranose 6-phosphate + NADP+ -> 6-phospho D-glucono-1,5-lactone + NADPH + H+ in the cytosol. D-Glucose-6-phosphate:NADP+ 1-oxoreductase, encoded by (H_paniculata_contig1585_3393_1) or (H_paniculata_contig181_4376_1) or (H_paniculata_contig2840_7751_1).
- 6-phospho D-glucono-1,5-lactone + H2O -> H+ + D-gluconate 6-phosphate in the cytosol. 6-Phospho-D-glucono-1,5-lactone lactonohydrolase, encoded by (H_paniculata_contig5886_13507_1) or (H_paniculata_contig51404_12454_1).

8-amino-7-oxononanoate biosynthesis III
- H+ + pimeloyl-CoA + L-alanine -> CO2 + coenzyme A + (8S)-8-amino-7-oxononanoate in the cytosol. 6-Carboxyhexanoyl-CoA:L-alanine C-carboxyhexanoyltransferase, encoded by (H_paniculata_contig2337_6306_1) or (H_paniculata_contig3142_8487_1) or (H_paniculata_contig8642_16603_1).

ethanol degradation III
- acetaldehyde + H2O + NAD+ -> acetate + NADH + 2 H+ in the cytosol. Acetaldehyde:NAD+ oxidoreductase, encoded by (H_paniculata_contig4403_11155_1) or (H_paniculata_contig89_16782_1) or (H_paniculata_contig2372_6411_1 and H_paniculata_contig2372_6412_1) or (H_paniculata_contig63777_14177_1) or (H_paniculata_contig1057_371_1) or (H_paniculata_contig2372_6412_1) or (H_paniculata_contig27079_7409_1) or (H_paniculata_contig10902_588_1) or (H_paniculata_contig12449_1535_1) or (H_paniculata_contig34338_9167_1) or (H_paniculata_contig5894_13515_1) or (H_paniculata_contig55505_13050_1 and H_paniculata_contig63777_14177_1 and H_paniculata_contig14747_2834_1) or (H_paniculata_contig27079_7409_1 and H_paniculata_contig89_16782_1 and H_paniculata_contig10902_588_1) or (H_paniculata_contig55505_13050_1) or (H_paniculata_contig14747_2834_1) or (H_paniculata_contig22180_5885_1) or (H_paniculata_contig621_13949_1) or (H_paniculata_contig27079_7409_1 and H_paniculata_contig89_16782_1) or (H_paniculata_contig2372_6411_1).
- coenzyme A + acetate + ATP <-> acetyl-CoA + diphosphate + AMP in the cytosol. acetate-CoA ligase, encoded by (H_paniculata_contig137_2280_1) or (H_paniculata_contig24685_6690_1 and H_paniculata_contig62086_13948_1 and H_paniculata_contig16108_3532_1 and H_paniculata_contig12167_1374_1 and H_paniculata_contig7214_15192_1 and H_paniculata_contig15933_3438_1) or (H_paniculata_contig15933_3438_1) or (H_paniculata_contig12167_1374_1 and H_paniculata_contig24685_6690_1).

cis-genanyl-CoA degradation
- coenzyme A + acetate + ATP <-> acetyl-CoA + diphosphate + AMP in the cytosol. acetate-CoA ligase, encoded by (H_paniculata_contig137_2280_1) or (H_paniculata_contig24685_6690_1 and H_paniculata_contig62086_13948_1 and H_paniculata_contig16108_3532_1 and H_paniculata_contig12167_1374_1 and H_paniculata_contig7214_15192_1 and H_paniculata_contig15933_3438_1) or (H_paniculata_contig15933_3438_1) or (H_paniculata_contig12167_1374_1 and H_paniculata_contig24685_6690_1).

PWY-8328
- coenzyme A + acetate + ATP <-> acetyl-CoA + diphosphate + AMP in the cytosol. acetate-CoA ligase, encoded by (H_paniculata_contig137_2280_1) or (H_paniculata_contig24685_6690_1 and H_paniculata_contig62086_13948_1 and H_paniculata_contig16108_3532_1 and H_paniculata_contig12167_1374_1 and H_paniculata_contig7214_15192_1 and H_paniculata_contig15933_3438_1) or (H_paniculata_contig15933_3438_1) or (H_paniculata_contig12167_1374_1 and H_paniculata_contig24685_6690_1).

acetate conversion to acetyl-CoA
- coenzyme A + acetate + ATP <-> acetyl-CoA + diphosphate + AMP in the cytosol. acetate-CoA ligase, encoded by (H_paniculata_contig137_2280_1) or (H_paniculata_contig24685_6690_1 and H_paniculata_contig62086_13948_1 and H_paniculata_contig16108_3532_1 and H_paniculata_contig12167_1374_1 and H_paniculata_contig7214_15192_1 and H_paniculata_contig15933_3438_1) or (H_paniculata_contig15933_3438_1) or (H_paniculata_contig12167_1374_1 and H_paniculata_contig24685_6690_1).

2-deoxy-D-ribose degradation II
- coenzyme A + acetoacetate + ATP -> acetoacetyl-CoA + diphosphate + AMP in the cytosol. Acetoacetate:CoA ligase (AMP-forming), encoded by H_paniculata_contig7578_15564_1.
- 2 acetyl-CoA <-> acetoacetyl-CoA + coenzyme A in the cytosol. acetyl-CoA C-acetyltransferase, encoded by (H_paniculata_contig2147_5653_1) or (H_paniculata_contig2297_6154_1) or (H_paniculata_contig623_13980_1) or (H_paniculata_contig2530_6885_1) or (H_paniculata_contig19183_4821_1) or (H_paniculata_contig15_2976_1) or (H_paniculata_contig1653_3718_1) or (H_paniculata_contig2669_7293_1).

pyruvate fermentation to (R)-acetoin I
- H+ + 2 pyruvate -> (S)-2-acetolactate + CO2 in the cytosol. (S)-2-acetolactate pyruvate-lyase (carboxylating), encoded by (H_paniculata_contig57601_13336_1) or (H_paniculata_contig50766_12359_1).
- (S)-2-acetolactate + an oxidized electron carrier + H+ -> diacetyl + CO2 + a reduced two electron carrier in the cytosol. RXN-6081, no gene assigned.

pyruvate fermentation to (S)-acetoin
- H+ + 2 pyruvate -> (S)-2-acetolactate + CO2 in the cytosol. (S)-2-acetolactate pyruvate-lyase (carboxylating), encoded by (H_paniculata_contig57601_13336_1) or (H_paniculata_contig50766_12359_1).
- (S)-2-acetolactate + an oxidized electron carrier + H+ -> diacetyl + CO2 + a reduced two electron carrier in the cytosol. RXN-6081, no gene assigned.

pyruvate fermentation to (R)-acetoin II
- H+ + 2 pyruvate -> (S)-2-acetolactate + CO2 in the cytosol. (S)-2-acetolactate pyruvate-lyase (carboxylating), encoded by (H_paniculata_contig57601_13336_1) or (H_paniculata_contig50766_12359_1).

isopropanol biosynthesis (engineered)
- 2 acetyl-CoA <-> acetoacetyl-CoA + coenzyme A in the cytosol. acetyl-CoA C-acetyltransferase, encoded by (H_paniculata_contig2147_5653_1) or (H_paniculata_contig2297_6154_1) or (H_paniculata_contig623_13980_1) or (H_paniculata_contig2530_6885_1) or (H_paniculata_contig19183_4821_1) or (H_paniculata_contig15_2976_1) or (H_paniculata_contig1653_3718_1) or (H_paniculata_contig2669_7293_1).

pyruvate fermentation to hexanol (engineered)
- 2 acetyl-CoA <-> acetoacetyl-CoA + coenzyme A in the cytosol. acetyl-CoA C-acetyltransferase, encoded by (H_paniculata_contig2147_5653_1) or (H_paniculata_contig2297_6154_1) or (H_paniculata_contig623_13980_1) or (H_paniculata_contig2530_6885_1) or (H_paniculata_contig19183_4821_1) or (H_paniculata_contig15_2976_1) or (H_paniculata_contig1653_3718_1) or (H_paniculata_contig2669_7293_1).
- (S)-3-hydroxybutanoyl-CoA + NAD+ <-> acetoacetyl-CoA + NADH + H+ in the cytosol. 3-hydroxyacyl-CoA dehydrogenase, encoded by (H_paniculata_contig54_12834_1) or (H_paniculata_contig2530_6885_1) or (H_paniculata_contig28594_7787_1) or (H_paniculata_contig623_13980_1) or (H_paniculata_contig16077_3520_1) or (H_paniculata_contig54_12835_1) or (H_paniculata_contig11875_1201_1) or (H_paniculata_contig12734_1722_1 and H_paniculata_contig28594_7787_1) or (H_paniculata_contig11643_1059_1) or (H_paniculata_contig12295_1455_1) or (H_paniculata_contig16077_3520_1 and H_paniculata_contig12734_1722_1 and H_paniculata_contig28594_7787_1) or (H_paniculata_contig19183_4821_1).

polyhydroxybutanoate biosynthesis
- 2 acetyl-CoA <-> acetoacetyl-CoA + coenzyme A in the cytosol. acetyl-CoA C-acetyltransferase, encoded by (H_paniculata_contig2147_5653_1) or (H_paniculata_contig2297_6154_1) or (H_paniculata_contig623_13980_1) or (H_paniculata_contig2530_6885_1) or (H_paniculata_contig19183_4821_1) or (H_paniculata_contig15_2976_1) or (H_paniculata_contig1653_3718_1) or (H_paniculata_contig2669_7293_1).

L-lysine fermentation to acetate and butanoate
- 2 acetyl-CoA <-> acetoacetyl-CoA + coenzyme A in the cytosol. acetyl-CoA C-acetyltransferase, encoded by (H_paniculata_contig2147_5653_1) or (H_paniculata_contig2297_6154_1) or (H_paniculata_contig623_13980_1) or (H_paniculata_contig2530_6885_1) or (H_paniculata_contig19183_4821_1) or (H_paniculata_contig15_2976_1) or (H_paniculata_contig1653_3718_1) or (H_paniculata_contig2669_7293_1).
- phosphate + acetyl-CoA <-> acetyl phosphate + coenzyme A in the cytosol. Acetyl-CoA:orthophosphate acetyltransferase, encoded by H_paniculata_contig1072_458_1.

pyruvate fermentation to butanol I
- 2 acetyl-CoA <-> acetoacetyl-CoA + coenzyme A in the cytosol. acetyl-CoA C-acetyltransferase, encoded by (H_paniculata_contig2147_5653_1) or (H_paniculata_contig2297_6154_1) or (H_paniculata_contig623_13980_1) or (H_paniculata_contig2530_6885_1) or (H_paniculata_contig19183_4821_1) or (H_paniculata_contig15_2976_1) or (H_paniculata_contig1653_3718_1) or (H_paniculata_contig2669_7293_1).
- (S)-3-hydroxybutanoyl-CoA + NAD+ <-> acetoacetyl-CoA + NADH + H+ in the cytosol. 3-hydroxyacyl-CoA dehydrogenase, encoded by (H_paniculata_contig54_12834_1) or (H_paniculata_contig2530_6885_1) or (H_paniculata_contig28594_7787_1) or (H_paniculata_contig623_13980_1) or (H_paniculata_contig16077_3520_1) or (H_paniculata_contig54_12835_1) or (H_paniculata_contig11875_1201_1) or (H_paniculata_contig12734_1722_1 and H_paniculata_contig28594_7787_1) or (H_paniculata_contig11643_1059_1) or (H_paniculata_contig12295_1455_1) or (H_paniculata_contig16077_3520_1 and H_paniculata_contig12734_1722_1 and H_paniculata_contig28594_7787_1) or (H_paniculata_contig19183_4821_1).

2-methylpropene degradation
- 2 acetyl-CoA <-> acetoacetyl-CoA + coenzyme A in the cytosol. acetyl-CoA C-acetyltransferase, encoded by (H_paniculata_contig2147_5653_1) or (H_paniculata_contig2297_6154_1) or (H_paniculata_contig623_13980_1) or (H_paniculata_contig2530_6885_1) or (H_paniculata_contig19183_4821_1) or (H_paniculata_contig15_2976_1) or (H_paniculata_contig1653_3718_1) or (H_paniculata_contig2669_7293_1).
- (S)-3-hydroxybutanoyl-CoA + NAD+ <-> acetoacetyl-CoA + NADH + H+ in the cytosol. 3-hydroxyacyl-CoA dehydrogenase, encoded by (H_paniculata_contig54_12834_1) or (H_paniculata_contig2530_6885_1) or (H_paniculata_contig28594_7787_1) or (H_paniculata_contig623_13980_1) or (H_paniculata_contig16077_3520_1) or (H_paniculata_contig54_12835_1) or (H_paniculata_contig11875_1201_1) or (H_paniculata_contig12734_1722_1 and H_paniculata_contig28594_7787_1) or (H_paniculata_contig11643_1059_1) or (H_paniculata_contig12295_1455_1) or (H_paniculata_contig16077_3520_1 and H_paniculata_contig12734_1722_1 and H_paniculata_contig28594_7787_1) or (H_paniculata_contig19183_4821_1).

pyruvate fermentation to butanol II (engineered)
- 2 acetyl-CoA <-> acetoacetyl-CoA + coenzyme A in the cytosol. acetyl-CoA C-acetyltransferase, encoded by (H_paniculata_contig2147_5653_1) or (H_paniculata_contig2297_6154_1) or (H_paniculata_contig623_13980_1) or (H_paniculata_contig2530_6885_1) or (H_paniculata_contig19183_4821_1) or (H_paniculata_contig15_2976_1) or (H_paniculata_contig1653_3718_1) or (H_paniculata_contig2669_7293_1).
- (S)-3-hydroxybutanoyl-CoA + NAD+ <-> acetoacetyl-CoA + NADH + H+ in the cytosol. 3-hydroxyacyl-CoA dehydrogenase, encoded by (H_paniculata_contig54_12834_1) or (H_paniculata_contig2530_6885_1) or (H_paniculata_contig28594_7787_1) or (H_paniculata_contig623_13980_1) or (H_paniculata_contig16077_3520_1) or (H_paniculata_contig54_12835_1) or (H_paniculata_contig11875_1201_1) or (H_paniculata_contig12734_1722_1 and H_paniculata_contig28594_7787_1) or (H_paniculata_contig11643_1059_1) or (H_paniculata_contig12295_1455_1) or (H_paniculata_contig16077_3520_1 and H_paniculata_contig12734_1722_1 and H_paniculata_contig28594_7787_1) or (H_paniculata_contig19183_4821_1).

methyl tert-butyl ether degradation
- 2 acetyl-CoA <-> acetoacetyl-CoA + coenzyme A in the cytosol. acetyl-CoA C-acetyltransferase, encoded by (H_paniculata_contig2147_5653_1) or (H_paniculata_contig2297_6154_1) or (H_paniculata_contig623_13980_1) or (H_paniculata_contig2530_6885_1) or (H_paniculata_contig19183_4821_1) or (H_paniculata_contig15_2976_1) or (H_paniculata_contig1653_3718_1) or (H_paniculata_contig2669_7293_1).
- (S)-3-hydroxybutanoyl-CoA + NAD+ <-> acetoacetyl-CoA + NADH + H+ in the cytosol. 3-hydroxyacyl-CoA dehydrogenase, encoded by (H_paniculata_contig54_12834_1) or (H_paniculata_contig2530_6885_1) or (H_paniculata_contig28594_7787_1) or (H_paniculata_contig623_13980_1) or (H_paniculata_contig16077_3520_1) or (H_paniculata_contig54_12835_1) or (H_paniculata_contig11875_1201_1) or (H_paniculata_contig12734_1722_1 and H_paniculata_contig28594_7787_1) or (H_paniculata_contig11643_1059_1) or (H_paniculata_contig12295_1455_1) or (H_paniculata_contig16077_3520_1 and H_paniculata_contig12734_1722_1 and H_paniculata_contig28594_7787_1) or (H_paniculata_contig19183_4821_1).

acetoacetate degradation (to acetyl CoA)
- 2 acetyl-CoA <-> acetoacetyl-CoA + coenzyme A in the cytosol. acetyl-CoA C-acetyltransferase, encoded by (H_paniculata_contig2147_5653_1) or (H_paniculata_contig2297_6154_1) or (H_paniculata_contig623_13980_1) or (H_paniculata_contig2530_6885_1) or (H_paniculata_contig19183_4821_1) or (H_paniculata_contig15_2976_1) or (H_paniculata_contig1653_3718_1) or (H_paniculata_contig2669_7293_1).

ketolysis
- 2 acetyl-CoA <-> acetoacetyl-CoA + coenzyme A in the cytosol. acetyl-CoA C-acetyltransferase, encoded by (H_paniculata_contig2147_5653_1) or (H_paniculata_contig2297_6154_1) or (H_paniculata_contig623_13980_1) or (H_paniculata_contig2530_6885_1) or (H_paniculata_contig19183_4821_1) or (H_paniculata_contig15_2976_1) or (H_paniculata_contig1653_3718_1) or (H_paniculata_contig2669_7293_1).

pyruvate fermentation to acetone
- 2 acetyl-CoA <-> acetoacetyl-CoA + coenzyme A in the cytosol. acetyl-CoA C-acetyltransferase, encoded by (H_paniculata_contig2147_5653_1) or (H_paniculata_contig2297_6154_1) or (H_paniculata_contig623_13980_1) or (H_paniculata_contig2530_6885_1) or (H_paniculata_contig19183_4821_1) or (H_paniculata_contig15_2976_1) or (H_paniculata_contig1653_3718_1) or (H_paniculata_contig2669_7293_1).

glutaryl-CoA degradation
- 2 acetyl-CoA <-> acetoacetyl-CoA + coenzyme A in the cytosol. acetyl-CoA C-acetyltransferase, encoded by (H_paniculata_contig2147_5653_1) or (H_paniculata_contig2297_6154_1) or (H_paniculata_contig623_13980_1) or (H_paniculata_contig2530_6885_1) or (H_paniculata_contig19183_4821_1) or (H_paniculata_contig15_2976_1) or (H_paniculata_contig1653_3718_1) or (H_paniculata_contig2669_7293_1).
- (S)-3-hydroxybutanoyl-CoA + NAD+ <-> acetoacetyl-CoA + NADH + H+ in the cytosol. 3-hydroxyacyl-CoA dehydrogenase, encoded by (H_paniculata_contig54_12834_1) or (H_paniculata_contig2530_6885_1) or (H_paniculata_contig28594_7787_1) or (H_paniculata_contig623_13980_1) or (H_paniculata_contig16077_3520_1) or (H_paniculata_contig54_12835_1) or (H_paniculata_contig11875_1201_1) or (H_paniculata_contig12734_1722_1 and H_paniculata_contig28594_7787_1) or (H_paniculata_contig11643_1059_1) or (H_paniculata_contig12295_1455_1) or (H_paniculata_contig16077_3520_1 and H_paniculata_contig12734_1722_1 and H_paniculata_contig28594_7787_1) or (H_paniculata_contig19183_4821_1).